Geranylgeranyldiphosphate biosynthesis II (plastidic)

Organism: Prunus avium
Source: Plant Reactome R-PAV-1119545; GO: geranylgeranyl diphosphate biosynthetic process (GO:0033386)

Inferred computationally, by protein orthology, from the curated rice pathway; names of forms and residue numbers follow that pathway's proteins.

Part of: Secondary metabolism

Steps:

Reaction 1: 3-phosphoshikimate 1-carboxyvinyltransferase
IPPP + FAPP → geranylgeranyl diphosphate + PPi
Compartment: plastid stroma
Enzyme or catalyst: 3-phosphoshikimate 1-carboxyvinyltransferase, geranylgeranyl diphosphate synthase activity (EC 2.5.1.29)
Where:
  IPPP = isopentenyl diphosphate(3-)
  FAPP = 2-trans,6-trans-farnesyl diphosphate(3-)
  geranylgeranyl diphosphate = 2-trans,6-trans,10-trans-geranylgeranyl diphosphate
  3-phosphoshikimate 1-carboxyvinyltransferase = any of Pav_sc0000714.1_g230.1.mk, Pav_sc0000396.1_g750.1.mk

Participating genes (2): Pav_sc0000396.1_g750.1.mk, Pav_sc0000714.1_g230.1.mk